MapMan bin: Multi-process regulation > circadian clock system > evening element regulation > Evening Complex (EC) > component LUX
Species: Physcomitrium patens
Database: MapMan bin assignment (PLAZA 5.0)
Identifier: 27.1.6.3.1
Parent bin: Multi-process regulation > circadian clock system > evening element regulation > Evening Complex (EC)

Genes assigned to this bin (4):
- LOC112274242 (uncharacterized LOC112274242)
- LOC112287146 (uncharacterized LOC112287146)
- LOC112292811 (uncharacterized LOC112292811)
- LOC112287147 (uncharacterized LOC112287147)
